Organism: Utricularia gibba
Source: MapMan bin assignment (PLAZA 5.0)

Genes assigned to this bin (1):
- unitig_8.g4424

MapMan bin: DNA damage response > homologous recombination repair (HR) > BRCC DNA-damage response complex > component RAD51
Identifier: 14.3.2.4
Parent bin: DNA damage response > homologous recombination repair (HR) > BRCC DNA-damage response complex
